Organism: Desulfarculus baarsii DSM 2075. Proteins placed by automatic annotation (unreviewed entries).

Sub-pathway: 5-aminolevulinate from L-glutamyl-tRNA(Glu)
Step 1 of 2: glutamyl-tRNA reductase (EC 1.2.1.70). Genes: hemA (Deba_0331, E1QDS1)
  (S)-4-amino-5-oxopentanoate + tRNA(Glu) + NADP(+) = L-glutamyl-tRNA(Glu) + NADPH + H(+) [RHEA:12344]
Step 2 of 2: glutamate-1-semialdehyde 2,1-aminomutase (EC 5.4.3.8). Genes: hemL (Deba_0577, E1QEG3)
  (S)-4-amino-5-oxopentanoate = 5-aminolevulinate [RHEA:14265]

Sub-pathway: coproporphyrinogen-III from 5-aminolevulinate
Step 1 of 4: porphobilinogen synthase (EC 4.2.1.24). Genes: Deba_2958 (E1QKV2)
  2 5-aminolevulinate = porphobilinogen + 2 H2O + H(+) [RHEA:24064]
Step 2 of 4: hydroxymethylbilane synthase (EC 2.5.1.61). Genes: hemC (Deba_0814, E1QF49)
  4 porphobilinogen + H2O = hydroxymethylbilane + 4 NH4(+) [RHEA:13185]

Pathway: protoporphyrin-IX biosynthesis (porphyrin-containing compound metabolism) in Desulfarculus baarsii DSM 2075.
